Organism: Oropetium thomaeum
Source: MapMan bin assignment (PLAZA 5.0)

Genes assigned to this bin (3):
- Ot_Chr1_g11201
- Ot_Chr6_g08888
- Ot_Chr6_gn37318

MapMan bin: Protein biosynthesis > ribosome biogenesis > small ribosomal subunit (SSU) > SSU proteome > component RPS8
Identifier: 17.1.3.1.9
Parent bin: Protein biosynthesis > ribosome biogenesis > small ribosomal subunit (SSU) > SSU proteome
